One subsystem of AGORA2 Paraclostridium bifermentans MHMC 14, a genome-scale metabolic model of Paraclostridium bifermentans MHMC 14, version 2.01: 13 reactions and 1 gene.
Reactions are grouped by the subsystem they have in other AGORA2 strains.

1. 3-hydroxyisobutyryl-CoA hydrolase, EC 3.1.2.4
   (S)-3-Hydroxyisobutyryl-CoA + H2O => 3-hydroxy-2-methylpropanoate + CoA + H+  (cytoplasm)

2. 3-hydroxyisobutyrate dehydrogenase, EC 1.1.1.31
   3-hydroxy-2-methylpropanoate + NAD+ => H+ + (S)-Methylmalonate semialdehyde + NADH  (cytoplasm)

3. (S)-Methylmalonate semialdehyde:NAD+ oxidoreductase (CoA-propanoylating), EC 1.2.1.27
   CoA + (S)-Methylmalonate semialdehyde + NAD+ => CO2 + NADH + Propanoyl-CoA  (cytoplasm)

4. Leucine oxidation by gut bacteria
   2 H2O + 3 L-leucine => CO2 + 2 Isocaproate + Isovalerate, 3-Methylbutanoate + 3 Ammonium  (cytoplasm)

5. L-leucine:NAD+ oxidoreductase(deaminating), EC 1.4.1.9
   H2O + L-leucine + NAD+ <=> 4-methyl-2-oxopentanoate + H+ + NADH + Ammonium  (cytoplasm)

6. 2-oxoisovalerate dehydrogenase (acylating; 4-methyl-2-oxopentaoate), EC 1.2.1.25
   4-methyl-2-oxopentanoate + CoA + NAD+ <=> CO2 + Isovaleryl-CoA + NADH  (cytoplasm)

7. ile-L[c]:nad[c]+ oxidoreductase(deaminating), EC 1.4.1.9
   H2O + L-isoleucine + NAD+ <=> 3-methyl-2-oxopentanoate + H+ + NADH + Ammonium  (cytoplasm)

8. 2-oxoisovalerate dehydrogenase (acylating; 3-methyl-2-oxopentanoate), EC 1.2.1.25
   3-methyl-2-oxopentanoate + CoA + NAD+ => 2-methylbutanoyl-CoA(4-) + CO2 + NADH  (cytoplasm)

9. (S)-2-methylbutanoyl-CoA:oxygen 2,3-oxidoreductase, EC 1.3.8.1
   2 2-methylbutanoyl-CoA(4-) + O2 => 2 2-methylcrotonoyl-CoA(4-) + 2 H2O  (cytoplasm)
   Genes: Paraclostridium_bifermentans_MHMC_14__.RAST.CDS.2885

10. Valine oxidation by gut bacteria
   4 H2O + 5 L-valine => CO2 + H+ + 6 Isobutyrate, 2-Methylpropanoate + 5 Ammonium  (cytoplasm)

11. Valine Transaminase, EC 2.6.1.42, 2.6.1.6
   2-Oxoglutarate + L-valine <=> 3-methyl-2-oxobutanoate + L-glutamate  (cytoplasm)

12. 2-oxoisovalerate dehydrogenase (acylating; 3-methyl-2-oxobutanoate), EC 1.2.1.25
   3-methyl-2-oxobutanoate + CoA + NAD+ => CO2 + isobutyryl-CoA(4-) + NADH  (cytoplasm)

13. acyl-CoA dehydrogenase (Isobutiryl-CoA), EC 1.3.8.1
   2 isobutyryl-CoA(4-) + O2 => 2 2-Methylprop-2-enoyl-CoA + 2 H2O  (cytoplasm)
   Genes: Paraclostridium_bifermentans_MHMC_14__.RAST.CDS.2885

Subsystem: Valine, leucine, and isoleucine metabolism